Glycolysis / Gluconeogenesis in Lelliottia amnigena
Subsystem of Lelliottia_amnigena_S22_bc22__testmultiplegenomes_RAST_fbamodel_SEED_model (TheMEMOLab/SalmonMicrobialGenomeAtlas_SMGA), a genome-scale metabolic model of Lelliottia amnigena. It holds 20 reactions and 49 genes.
The model file names no subsystems; reactions are grouped by the subsystem or pathway that their identifiers have in BiGG, VMH, KEGG or MetaCyc, so a group may be only a fragment of its pathway.

- ATP + Oxaloacetate -> ADP + CO2 + Phosphoenolpyruvate in the cytosol_0. ATP oxaloacetate carboxy lyase transphosphorylatingphosphoenolpyruvate forming (EC 4.1.1.49), encoded by Lelliottia_amnigena_S22_bc22__testmultiplegenomes.RAST.CDS.2750.
- ADP + Phosphoenolpyruvate + H+ -> ATP + Pyruvate in the cytosol_0. ATP pyruvate 2 O phosphotransferase (EC 2.7.1.40), encoded by Lelliottia_amnigena_S22_bc22__testmultiplegenomes.RAST.CDS.4392 or Lelliottia_amnigena_S22_bc22__testmultiplegenomes.RAST.CDS.412.
- NAD + L-Lactate <-> NADH + Pyruvate + H+ in the cytosol_0. (S)-Lactate:NAD+ oxidoreductase (EC 1.1.1.27), encoded by Lelliottia_amnigena_S22_bc22__testmultiplegenomes.RAST.CDS.43 or Lelliottia_amnigena_S22_bc22__testmultiplegenomes.RAST.CDS.2196.
- Pyruvate + TPP + H+ -> CO2 + 2-Hydroxyethyl-ThPP in the cytosol_0. pyruvate thiamin diphosphate acetaldehydetransferase decarboxylating (EC 1.2.4.1, 2.2.1.6, 4.1.1.1), encoded by (Lelliottia_amnigena_S22_bc22__testmultiplegenomes.RAST.CDS.4882 or Lelliottia_amnigena_S22_bc22__testmultiplegenomes.RAST.CDS.4883) or ((Lelliottia_amnigena_S22_bc22__testmultiplegenomes.RAST.CDS.2322 or Lelliottia_amnigena_S22_bc22__testmultiplegenomes.RAST.CDS.2525 or Lelliottia_amnigena_S22_bc22__testmultiplegenomes.RAST.CDS.1623) and (Lelliottia_amnigena_S22_bc22__testmultiplegenomes.RAST.CDS.2323 or Lelliottia_amnigena_S22_bc22__testmultiplegenomes.RAST.CDS.1625 or Lelliottia_amnigena_S22_bc22__testmultiplegenomes.RAST.CDS.2524 or Lelliottia_amnigena_S22_bc22__testmultiplegenomes.RAST.CDS.1624)) or (Lelliottia_amnigena_S22_bc22__testmultiplegenomes.RAST.CDS.3814 or Lelliottia_amnigena_S22_bc22__testmultiplegenomes.RAST.CDS.3813) or Lelliottia_amnigena_S22_bc22__testmultiplegenomes.RAST.CDS.1582.
- Lipoamide + 2-Hydroxyethyl-ThPP -> TPP + S-Acetyldihydrolipoamide in the cytosol_0. 2-(alpha-Hydroxyethyl)thiamine diphosphate:lipoamide (EC 1.2.4.1), encoded by Lelliottia_amnigena_S22_bc22__testmultiplegenomes.RAST.CDS.1582.
- CoA + S-Acetyldihydrolipoamide -> Acetyl-CoA + Dihydrolipoamide in the cytosol_0. acetyl-CoA:enzyme N6-(dihydrolipoyl)lysine S-acetyltransferase (EC 2.3.1.12), encoded by Lelliottia_amnigena_S22_bc22__testmultiplegenomes.RAST.CDS.1581.
- 2-Hydroxyethyl-ThPP -> TPP + Acetaldehyde in the cytosol_0. rxn00544 (EC 4.1.1.1), encoded by Lelliottia_amnigena_S22_bc22__testmultiplegenomes.RAST.CDS.3814 or Lelliottia_amnigena_S22_bc22__testmultiplegenomes.RAST.CDS.3813.
- NAD + Ethanol <-> NADH + H+ + Acetaldehyde in the cytosol_0. Ethanol:NAD+ oxidoreductase (EC 1.1.1.1, 1.1.1.71), encoded by Lelliottia_amnigena_S22_bc22__testmultiplegenomes.RAST.CDS.2933 or Lelliottia_amnigena_S22_bc22__testmultiplegenomes.RAST.CDS.461 or Lelliottia_amnigena_S22_bc22__testmultiplegenomes.RAST.CDS.460 or Lelliottia_amnigena_S22_bc22__testmultiplegenomes.RAST.CDS.2179 or Lelliottia_amnigena_S22_bc22__testmultiplegenomes.RAST.CDS.4537 or Lelliottia_amnigena_S22_bc22__testmultiplegenomes.RAST.CDS.4536.
- H2O + NADP + Acetaldehyde -> NADPH + Acetate + 2 H+ in the cytosol_0. Acetaldehyde:NADP+ oxidoreductase (EC 1.2.1.3, 1.2.1.4, 1.2.1.5), encoded by Lelliottia_amnigena_S22_bc22__testmultiplegenomes.RAST.CDS.3163 or Lelliottia_amnigena_S22_bc22__testmultiplegenomes.RAST.CDS.1293 or Lelliottia_amnigena_S22_bc22__testmultiplegenomes.RAST.CDS.2178 or (Lelliottia_amnigena_S22_bc22__testmultiplegenomes.RAST.CDS.3156 or Lelliottia_amnigena_S22_bc22__testmultiplegenomes.RAST.CDS.3155).
- ATP + CoA + Acetate -> PPi + AMP + Acetyl-CoA + H+ in the cytosol_0. Acetate:CoA ligase (AMP-forming) (EC 6.2.1.1), encoded by Lelliottia_amnigena_S22_bc22__testmultiplegenomes.RAST.CDS.2031.
- 2-Phospho-D-glycerate <-> H2O + Phosphoenolpyruvate in the cytosol_0. 2 phospho D glycerate hydro lyase phosphoenolpyruvate forming (EC 4.2.1.11), encoded by Lelliottia_amnigena_S22_bc22__testmultiplegenomes.RAST.CDS.3407.
- NAD + Phosphate + Glyceraldehyde3-phosphate <-> NADH + H+ + 1,3-Bisphospho-D-glycerate in the cytosol_0. D-Glyceraldehyde-3-phosphate:NAD+ oxidoreductase(phosphorylating) (EC 1.2.1.12, 1.2.1.59), encoded by Lelliottia_amnigena_S22_bc22__testmultiplegenomes.RAST.CDS.548 or Lelliottia_amnigena_S22_bc22__testmultiplegenomes.RAST.CDS.102.
- ATP + 3-Phosphoglycerate <-> ADP + 1,3-Bisphospho-D-glycerate in the cytosol_0. ATP:3-phospho-D-glycerate 1-phosphotransferase (EC 2.7.2.3), encoded by Lelliottia_amnigena_S22_bc22__testmultiplegenomes.RAST.CDS.3281.
- Glyceraldehyde3-phosphate <-> Glycerone-phosphate in the cytosol_0. D glyceraldehyde 3 phosphate aldose ketose isomerase (EC 5.3.1.1), encoded by Lelliottia_amnigena_S22_bc22__testmultiplegenomes.RAST.CDS.2484.
- 2-Phospho-D-glycerate <-> 3-Phosphoglycerate in the cytosol_0. 2-Phospho-D-glycerate 2,3-phosphomutase (EC 5.4.2.1, 5.4.2.11, 5.4.2.12), encoded by (Lelliottia_amnigena_S22_bc22__testmultiplegenomes.RAST.CDS.1018 or Lelliottia_amnigena_S22_bc22__testmultiplegenomes.RAST.CDS.1704) or Lelliottia_amnigena_S22_bc22__testmultiplegenomes.RAST.CDS.2203.
- H2O + Salicin-6P -> beta-D-Glucose 6-phosphate + Saligenin in the cytosol_0. Salicin 6-phosphate glucohydrolase (EC 3.2.1.86), encoded by Lelliottia_amnigena_S22_bc22__testmultiplegenomes.RAST.CDS.3300 or Lelliottia_amnigena_S22_bc22__testmultiplegenomes.RAST.CDS.3455 or Lelliottia_amnigena_S22_bc22__testmultiplegenomes.RAST.CDS.2311 or Lelliottia_amnigena_S22_bc22__testmultiplegenomes.RAST.CDS.2579 or Lelliottia_amnigena_S22_bc22__testmultiplegenomes.RAST.CDS.3991 or Lelliottia_amnigena_S22_bc22__testmultiplegenomes.RAST.CDS.3742 or Lelliottia_amnigena_S22_bc22__testmultiplegenomes.RAST.CDS.3454 or Lelliottia_amnigena_S22_bc22__testmultiplegenomes.RAST.CDS.949.
- beta-D-Glucose 6-phosphate <-> D-fructose-6-phosphate in the cytosol_0. beta-D-Glucose 6-phosphate ketol-isomerase (EC 5.3.1.9), encoded by Lelliottia_amnigena_S22_bc22__testmultiplegenomes.RAST.CDS.2080.
- H2O + Arbutin-6P -> Quinol + beta-D-Glucose 6-phosphate in the cytosol_0. Arbutin 6-phosphate glucohydrolase (EC 3.2.1.86), encoded by Lelliottia_amnigena_S22_bc22__testmultiplegenomes.RAST.CDS.3454 or Lelliottia_amnigena_S22_bc22__testmultiplegenomes.RAST.CDS.3742 or Lelliottia_amnigena_S22_bc22__testmultiplegenomes.RAST.CDS.949 or Lelliottia_amnigena_S22_bc22__testmultiplegenomes.RAST.CDS.3991 or Lelliottia_amnigena_S22_bc22__testmultiplegenomes.RAST.CDS.2579 or Lelliottia_amnigena_S22_bc22__testmultiplegenomes.RAST.CDS.2311 or Lelliottia_amnigena_S22_bc22__testmultiplegenomes.RAST.CDS.3455 or Lelliottia_amnigena_S22_bc22__testmultiplegenomes.RAST.CDS.3300.
- D-glucose-6-phosphate -> Glucose-1-phosphate in the cytosol_0. alpha-D-Glucose 1-phosphate 1,6-phosphomutase (EC 5.4.2.2, 5.4.2.5), encoded by Lelliottia_amnigena_S22_bc22__testmultiplegenomes.RAST.CDS.1064.
- D-Glucose <-> beta-D-Glucose in the cytosol_0. D glucose 1 epimerase (EC 5.1.3.3), encoded by Lelliottia_amnigena_S22_bc22__testmultiplegenomes.RAST.CDS.1016.